UMP biosynthesis via de novo pathway in Kordia antarctica

Class: Pyrimidine metabolism. Proteins placed by automatic annotation (unreviewed entries).

Sub-pathway: (S)-dihydroorotate from bicarbonate
Step 1 of 3: carbamoyl-phosphate synthase (glutamine-hydrolyzing) (EC 6.3.5.5); glutaminase (EC 3.5.1.2). Genes: carA (IMCC3317_18530, A0A7L4ZIX8)
  hydrogencarbonate + L-glutamine + 2 ATP + H2O = carbamoyl phosphate + L-glutamate + 2 ADP + phosphate + 2 H(+) [RHEA:18633]
  L-glutamine + H2O = L-glutamate + NH4(+) [RHEA:15889]
Step 2 of 3: aspartate carbamoyltransferase (EC 2.1.3.2). Genes: pyrB (IMCC3317_13630, A0A7L4ZHJ8)
  carbamoyl phosphate + L-aspartate = N-carbamoyl-L-aspartate + phosphate + H(+) [RHEA:20013]

Sub-pathway: orotate from (S)-dihydroorotate (quinone route)
Step 1 of 1: dihydroorotate dehydrogenase (quinone) (EC 1.3.5.2). Genes: pyrD (IMCC3317_08850, A0A7L4ZGI5)
  (S)-dihydroorotate + a quinone = orotate + a quinol [RHEA:30187]

Sub-pathway: UMP from orotate
Step 1 of 2: orotate phosphoribosyltransferase (EC 2.4.2.10). Genes: pyrE (IMCC3317_40240, A0A7L4ZQ46)
  orotidine 5'-phosphate + diphosphate = orotate + 5-phospho-alpha-D-ribose 1-diphosphate [RHEA:10380]
Step 2 of 2: orotidine-5'-phosphate decarboxylase (EC 4.1.1.23). Genes: pyrF (IMCC3317_15980, A0A7L4ZIJ5)
  orotidine 5'-phosphate + H(+) = UMP + CO2 [RHEA:11596]
